Organism: Mycobacterium ulcerans Agy99, genome GCF_000013925.1 (Actinomycetota); 6 of 11 orthologous groups of one pathway present.

- ThiC, 4-amino-2-methyl-5-hydroxymethylpyrimidine (HMP) synthase ThiC (COG0422; EC 4.1.99.17): MUL_RS18770 (WP_011741346.1, 546 aa)
- ThiD, Hydroxymethylpyrimidine/phosphomethylpyrimidine kinase (COG0351; EC 2.7.1.49;EC 2.7.4.7): MUL_RS18765 (WP_011741345.1, 275 aa)
- ThiE, Thiamine monophosphate synthase (COG0352; EC 2.5.1.3): MUL_RS14675 (WP_011740715.1, 220 aa)
- ThiG, Thiazole synthase ThiGH, ThiG subunit (COG2022; EC 2.8.1.10): MUL_RS14660 (WP_011740712.1, 264 aa)
- ThiH, 2-iminoacetate synthase ThiH (COG1060; EC 4.1.99.19): MUL_RS05595 (WP_011739251.1, 856 aa)
- ThiL, Thiamine monophosphate kinase (COG0611; EC 2.7.4.16): MUL_RS10495 (WP_011740043.1, 321 aa)
Not found in this genome: ThiS (COG2104), ThiI (COG0301), ThiM (COG2145), ThiN (COG1564), ThiR (COG1992)

Pathway or system: Thiamine biosynthesis.
